Steroid biosynthesis - Trichoderma atroviride
KEGG pathway tatv00100
Organism: Trichoderma atroviride (Eukaryotes > Fungi > Ascomycetes > Sordariomycetes)
Genes are placed on KEGG's reference pathway by orthology. The organism may not use every step.
Class: Metabolism > Lipid metabolism

## Ergocalciferol biosynthesis, FPP => ergosterol/ergocalciferol (module M00102, complete in this genome)
(1) trans,trans-Farnesyl diphosphate => Presqualene diphosphate. 2 trans,trans-Farnesyl diphosphate <=> Diphosphate + Presqualene diphosphate (R00702, EC 2.5.1.21). Catalysed by farnesyl-diphosphate farnesyltransferase: TrAtP1_006649 (25782505).
(2) Presqualene diphosphate => Squalene. Presqualene diphosphate + NADPH + H+ <=> Diphosphate + Squalene + NADP+ (R02872, EC 2.5.1.21). Catalysed by farnesyl-diphosphate farnesyltransferase: TrAtP1_006649.
(3) Squalene => (S)-2,3-Epoxysqualene. Squalene + Oxygen + [Reduced NADPH---hemoprotein reductase] <=> (S)-2,3-Epoxysqualene + [Oxidized NADPH---hemoprotein reductase] + H2O (R02874, EC 1.14.14.17). Catalysed by squalene monooxygenase: TrAtP1_002055 (25777441).
(4) (S)-2,3-Epoxysqualene <=> Lanosterol (R03199, EC 5.4.99.7). Catalysed by lanosterol synthase: TrAtP1_011749 (25775875).
(5) Lanosterol => 4,4-Dimethyl-5alpha-cholesta-8,14,24-trien-3beta-ol. Lanosterol + 3 [Reduced NADPH---hemoprotein reductase] + 3 Oxygen <=> 4,4-Dimethyl-5alpha-cholesta-8,14,24-trien-3beta-ol + Formate + 3 [Oxidized NADPH---hemoprotein reductase] + 4 H2O (R05640, EC 1.14.14.154). Catalysed by sterol 14alpha-demethylase: TrAtP1_007834 (25778749), TrAtP1_007176 (25784813).
(6) 4,4-Dimethyl-5alpha-cholesta-8,14,24-trien-3beta-ol => 14-Demethyllanosterol. 14-Demethyllanosterol + NADP+ <=> 4,4-Dimethyl-5alpha-cholesta-8,14,24-trien-3beta-ol + NADPH + H+ (R05639, EC 1.3.1.70). Catalysed by Delta14-sterol reductase: TrAtP1_005065 (25775907), TrAtP1_004991 (25780008).
(7) 14-Demethyllanosterol => 4alpha-Methylzymosterol-4-carboxylate. 14-Demethyllanosterol + 6 Ferrocytochrome b5 + 3 Oxygen + 6 H+ <=> 4alpha-Methylzymosterol-4-carboxylate + 6 Ferricytochrome b5 + 4 H2O (R07509, EC 1.14.18.9). Catalysed by methylsterol monooxygenase: TrAtP1_001391 (25781946).
(8) 4alpha-Methylzymosterol-4-carboxylate => 3-Keto-4-methylzymosterol. 4alpha-Methylzymosterol-4-carboxylate + NADP+ <=> 3-Keto-4-methylzymosterol + NADPH + H+ + CO2 (R07494, EC 1.1.1.170). Catalysed by sterol-4alpha-carboxylate 3-dehydrogenase (decarboxylating): TrAtP1_003492 (25775564), TrAtP1_006368 (25786262).
(9) 3-Keto-4-methylzymosterol => 4alpha-Methylzymosterol. 3-Keto-4-methylzymosterol + NADPH + H+ <=> 4alpha-Methylzymosterol + NADP+ (R07495, EC 1.1.1.270). Catalysed by 3-keto steroid reductase: TrAtP1_013352 (25777598).
(10) 4alpha-Methylzymosterol => 4alpha-Carboxy-5alpha-cholesta-8,24-dien-3beta-ol. 4alpha-Methylzymosterol + 6 Ferrocytochrome b5 + 3 Oxygen + 6 H+ <=> 4alpha-Carboxy-5alpha-cholesta-8,24-dien-3beta-ol + 6 Ferricytochrome b5 + 4 H2O (R12403, EC 1.14.18.9). Catalysed by methylsterol monooxygenase: TrAtP1_001391.
(11) 4alpha-Carboxy-5alpha-cholesta-8,24-dien-3beta-ol => Zymosterone. 4alpha-Carboxy-5alpha-cholesta-8,24-dien-3beta-ol + NADP+ <=> Zymosterone + NADPH + H+ + CO2 (R12404, EC 1.1.1.170). Catalysed by sterol-4alpha-carboxylate 3-dehydrogenase (decarboxylating): TrAtP1_003492, TrAtP1_006368.
(12) Zymosterone => Zymosterol. Zymosterone + NADPH + H+ <=> Zymosterol + NADP+ (R12405, EC 1.1.1.270). Catalysed by 3-keto steroid reductase: TrAtP1_013352.
(13) Zymosterol => Fecosterol. S-Adenosyl-L-methionine + Zymosterol <=> S-Adenosyl-L-homocysteine + Fecosterol (R04427, EC 2.1.1.41). Catalysed by sterol 24-C-methyltransferase: TrAtP1_002228 (25776029), TrAtP1_007734 (25785708).
(14) Fecosterol <=> Episterol (R07497). Catalysed by C-8 sterol isomerase: TrAtP1_011228 (25785103).
(15) Episterol => 5-Dehydroepisterol. Episterol + 2 Ferrocytochrome b5 + Oxygen + 2 H+ <=> 5-Dehydroepisterol + 2 Ferricytochrome b5 + 2 H2O (R07491, EC 1.14.19.20). Catalysed by Delta7-sterol 5-desaturase: TrAtP1_009717 (25785193).
(16) 5-Dehydroepisterol => Ergosta-5,7,22,24(28)-tetraen-3beta-ol. 5-Dehydroepisterol + NADPH + H+ + Oxygen <=> Ergosta-5,7,22,24(28)-tetraen-3beta-ol + NADP+ + 2 H2O (R07506, EC 1.14.19.41). Catalysed by sterol 22-desaturase: TrAtP1_001090 (25781109), TrAtP1_005351 (25784525).
(17) Ergosta-5,7,22,24(28)-tetraen-3beta-ol => Ergosterol. Ergosterol + NADP+ <=> Ergosta-5,7,22,24(28)-tetraen-3beta-ol + NADPH + H+ (R05641, EC 1.3.1.71). Catalysed by Delta24(24(1))-sterol reductase: TrAtP1_003432 (25776106).
(18) Ergosterol => Vitamin D2. Ergosterol + hn <=> Vitamin D2 (R03677). Non-enzymatic.

## Cholesterol biosynthesis, FPP => cholesterol (module M00101, partly present)
(1) trans,trans-Farnesyl diphosphate => Presqualene diphosphate. Reaction R00702 (TrAtP1_006649), as in step 1 of module M00102.
(2) Presqualene diphosphate => Squalene. Reaction R02872 (TrAtP1_006649), as in step 2 of module M00102.
(3) Squalene => (S)-2,3-Epoxysqualene. Reaction R02874 (TrAtP1_002055), as in step 3 of module M00102.
(4) (S)-2,3-Epoxysqualene => Lanosterol. Reaction R03199 (TrAtP1_011749), as in step 4 of module M00102.
(5) Lanosterol => 4,4-Dimethyl-5alpha-cholesta-8,14,24-trien-3beta-ol. Reaction R05640 (TrAtP1_007834, TrAtP1_007176), as in step 5 of module M00102.
(6) 4,4-Dimethyl-5alpha-cholesta-8,14,24-trien-3beta-ol => 14-Demethyllanosterol. Reaction R05639 (TrAtP1_005065, TrAtP1_004991), as in step 6 of module M00102.
(7) 14-Demethyllanosterol => 4alpha-Methylzymosterol-4-carboxylate. Reaction R07509 (TrAtP1_001391), as in step 7 of module M00102.
(8) 4alpha-Methylzymosterol-4-carboxylate => 3-Keto-4-methylzymosterol. Reaction R07494 (TrAtP1_003492, TrAtP1_006368), as in step 8 of module M00102.
(9) 3-Keto-4-methylzymosterol => 4alpha-Methylzymosterol. Reaction R07495 (TrAtP1_013352), as in step 9 of module M00102.
(10) 4alpha-Methylzymosterol => 4alpha-Carboxy-5alpha-cholesta-8,24-dien-3beta-ol. Reaction R12403 (TrAtP1_001391), as in step 10 of module M00102.
(11) 4alpha-Carboxy-5alpha-cholesta-8,24-dien-3beta-ol => Zymosterone. Reaction R12404 (TrAtP1_003492, TrAtP1_006368), as in step 11 of module M00102.
(12) Zymosterone => Zymosterol. Reaction R12405 (TrAtP1_013352), as in step 12 of module M00102.
(13) Zymosterol <=> 5alpha-Cholest-8-en-3beta-ol. Reaction R07498. No gene is listed for this step.
(14) 5alpha-Cholest-8-en-3beta-ol => Lathosterol. Lathosterol <=> 5alpha-Cholest-8-en-3beta-ol (R03353, EC 5.3.3.5). Catalysed by cholestenol Delta-isomerase: TrAtP1_008653 (25776068), TrAtP1_012397 (25785032).
(15) Lathosterol => 7-Dehydrocholesterol. Lathosterol + 2 Ferrocytochrome b5 + Oxygen + 2 H+ <=> 7-Dehydrocholesterol + 2 Ferricytochrome b5 + 2 H2O (R07215, EC 1.14.19.20). Catalysed by Delta7-sterol 5-desaturase: TrAtP1_009717.
(16) 7-Dehydrocholesterol => Cholesterol. Reaction R01451 or R01456. No gene is listed for this step.

## Further reactions
- Cycloartenol => 24-Methylidenecycloartanol. Cycloartenol + S-Adenosyl-L-methionine <=> 24-Methylidenecycloartanol + S-Adenosyl-L-homocysteine (R07481, EC 2.1.1.41). Catalysed by sterol 24-C-methyltransferase: TrAtP1_002228, TrAtP1_007734.
- Obtusifoliol => 4alpha-Methyl-5alpha-ergosta-8,14,24(28)-trien-3beta-ol. Obtusifoliol + 3 [Reduced NADPH---hemoprotein reductase] + 3 Oxygen <=> 4alpha-Methyl-5alpha-ergosta-8,14,24(28)-trien-3beta-ol + Formate + 3 [Oxidized NADPH---hemoprotein reductase] + 4 H2O (R05731, EC 1.14.14.154). Catalysed by sterol 14alpha-demethylase: TrAtP1_007834, TrAtP1_007176.
- 4alpha-Methyl-5alpha-ergosta-8,14,24(28)-trien-3beta-ol => 4alpha-Methylfecosterol. 4alpha-Methyl-5alpha-ergosta-8,14,24(28)-trien-3beta-ol + NADPH + H+ <=> 4alpha-Methylfecosterol + NADP+ (R07483, EC 1.3.1.70). Catalysed by Delta14-sterol reductase: TrAtP1_005065, TrAtP1_004991.
- 4alpha-Methylfecosterol <=> 24-Methylenelophenol (R07484, EC 5.3.3.5). Catalysed by cholestenol Delta-isomerase: TrAtP1_008653, TrAtP1_012397.
- Delta7-Avenasterol => 5-Dehydroavenasterol. Delta7-Avenasterol + 2 Ferrocytochrome b5 + Oxygen + 2 H+ <=> 5-Dehydroavenasterol + 2 Ferricytochrome b5 + 2 H2O (R07486, EC 1.14.19.20). Catalysed by Delta7-sterol 5-desaturase: TrAtP1_009717.
- Episterol => 5,7,24(28)-Ergostatrienol. Episterol + 2 Ferrocytochrome b5 + Oxygen + 2 H+ <=> 5,7,24(28)-Ergostatrienol + 2 Ferricytochrome b5 + 2 H2O (R07505). Catalysed by Delta7-sterol 5-desaturase: TrAtP1_009717.
- Lanosterol => 4,4-Dimethyl-5alpha-cholesta-8,14,24-trien-3beta-ol. Lanosterol + 6 Reduced ferredoxin + 6 H+ + 3 Oxygen <=> 4,4-Dimethyl-5alpha-cholesta-8,14,24-trien-3beta-ol + Formate + 6 Oxidized ferredoxin + 4 H2O (R12323, EC 1.14.15.36). Catalysed by sterol 14alpha-demethylase: TrAtP1_007834, TrAtP1_007176.
- Zymosterol <=> 5alpha-Cholesta-7,24-dien-3beta-ol (R04804, EC 5.3.3.5). Catalysed by cholestenol Delta-isomerase: TrAtP1_008653, TrAtP1_012397.
- Cholesterol <=> Cholesterol ester. Acyl-CoA + Cholesterol <=> CoA + Cholesterol ester (R01461, EC 2.3.1.26). Catalysed by sterol O-acyltransferase: TrAtP1_010879 (25777632).
- Cholesterol ester => Cholesterol. Cholesterol ester + H2O <=> Cholesterol + Fatty acid (R01462, EC 3.1.1.13). Catalysed by lysosomal acid lipase/cholesteryl ester hydrolase: TrAtP1_012444 (25777353); TAG lipase / steryl ester hydrolase / phospholipase A2 / LPA acyltransferase: TrAtP1_006165 (25776889).

## Modules complete in this genome
- Ergocalciferol biosynthesis, FPP => ergosterol/ergocalciferol (M00102)
